N-acetylmuramate degradation in Bacteroides fluxus YIT 12057

Class: Amino-sugar metabolism. Proteins placed by automatic annotation (unreviewed entries).

Member: N-acetylmuramic acid 6-phosphate etherase (EC 4.2.1.126). Genes: murQ (HMPREF9446_03276, F3PWY8)
  N-acetyl-D-muramate 6-phosphate + H2O = N-acetyl-D-glucosamine 6-phosphate + (R)-lactate [RHEA:26410]
